Organism: Spirodela polyrhiza
Source: MapMan bin assignment (MapMan store resource 545)

Genes assigned to this bin (8):
spipo0g0008600, spipo1g0020800, spipo21g0027300, spipo25g0002000, spipo29g0008700, spipo2g0012500, spipo2g0036300, spipo4g0029200

MapMan bin: Enzyme classification > EC_2 transferases > EC_2.5 transferase transferring alkyl or aryl group, other than methyl group
Identifier: 50.2.5
Parent bin: Enzyme classification > EC_2 transferases
